Pathway: Sulfur metabolism - Pseudolysobacter antarcticus
KEGG pathway xbc00920
Organism: Pseudolysobacter antarcticus (Prokaryotes > Bacteria > other Gammaproteobacteria > Pseudolysobacter)
Derived from the reference map by orthology, which does not show that the pathway is active here.
Only part of this genome's gene assignments is listed here.
Class: Metabolism > Energy metabolism

Assimilatory sulfate reduction, sulfate => H2S (module M00176, complete in this genome):
1) Sulfate <=> Adenylyl sulfate. ATP + Sulfate <=> Diphosphate + Adenylyl sulfate (R00529, EC 2.7.7.4). Catalysed by bifunctional enzyme CysN/CysC: cysN (ELE36_04925); sulfate adenylyltransferase subunit 2: cysD (ELE36_04930).
2) Adenylyl sulfate => 3'-Phosphoadenylyl sulfate. ATP + Adenylyl sulfate <=> ADP + 3'-Phosphoadenylyl sulfate (R00509, EC 2.7.1.25). Catalysed by bifunctional enzyme CysN/CysC: cysN.
3) 3'-Phosphoadenylyl sulfate => Sulfite. Thioredoxin + 3'-Phosphoadenylyl sulfate <=> Thioredoxin disulfide + Sulfite + Adenosine 3',5'-bisphosphate (R02021, EC 1.8.4.8). Catalysed by phosphoadenosine phosphosulfate reductase: ELE36_06370.
4) Sulfite <=> Hydrogen sulfide. Hydrogen sulfide + 3 NADP+ + 3 H2O <=> Sulfite + 3 NADPH + 3 H+ (R00858, EC 1.8.1.2). Catalysed by sulfite reductase (NADPH) flavoprotein alpha-component: ELE36_04875, ELE36_06380; sulfite reductase (NADPH) hemoprotein beta-component: cysI (ELE36_06375).

Dimethylsulfoniopropionate (DMSP) degradation, demethylation pathway, DMSP => methanethiol (module M00990, partly present):
1) S,S-Dimethyl-beta-propiothetin => 3-(Methylthio)propanoate. Reaction R10333.
2) 3-(Methylthio)propanoate => 3-(Methylthio)propanoyl-CoA. ATP + 3-(Methylthio)propanoate + CoA <=> AMP + Diphosphate + 3-(Methylthio)propanoyl-CoA (R10820, EC 6.2.1.44). Catalysed by 3-(methylthio)propionyl---CoA ligase: ELE36_18980.
3) 3-(Methylthio)propanoyl-CoA => 3-(Methylthio)acryloyl-CoA. 3-(Methylthio)propanoyl-CoA + Acceptor <=> 3-(Methylthio)acryloyl-CoA + Reduced acceptor (R11130, EC 1.3.99.41). Catalysed by 3-(methylsulfanyl)propanoyl-CoA dehydrogenase: ELE36_15385.
4) 3-(Methylthio)acryloyl-CoA => Methanethiol + Acetaldehyde. Reaction R10936.

Further reactions:
- O-Acetyl-L-serine + Hydrogen sulfide => L-Cysteine. O-Acetyl-L-serine + Hydrogen sulfide <=> L-Cysteine + Acetate (R00897, EC 2.5.1.47). Catalysed by cysteine synthase: cysK (ELE36_06355).
- 3'-Phosphoadenylyl sulfate => Adenylyl sulfate. 3'-Phosphoadenylyl sulfate + H2O <=> Adenylyl sulfate + Orthophosphate (R00508, EC 3.1.3.7). Catalysed by 3'(2'), 5'-bisphosphate nucleotidase: cysQ (ELE36_15905).
- O-Succinyl-L-homoserine + Hydrogen sulfide => Succinate + L-Homocysteine. O-Succinyl-L-homoserine + Hydrogen sulfide <=> L-Homocysteine + Succinate (R01288, EC 2.5.1.48). Catalysed by cystathionine gamma-synthase: ELE36_01950, metB (ELE36_15505).
- Sulfite => Sulfate. Sulfite + Quinone + H2O <=> Sulfate + Hydroquinone (R11487, EC 1.8.5.6). Catalysed by sulfite dehydrogenase (quinone) subunit SoeA: ELE36_18145.
- Methanethiol => Dimethyl sulfide. S-Adenosyl-L-methionine + Methanethiol <=> S-Adenosyl-L-homocysteine + Dimethyl sulfide (R11546, EC 2.1.1.334). Catalysed by methanethiol S-methyltransferase: ELE36_12935.
- Thiosulfate => Sulfite. Thiosulfate + Cyanide ion <=> Sulfite + Thiocyanate (R01931, EC 2.8.1.1). Catalysed by thiosulfate/3-mercaptopyruvate sulfurtransferase: ELE36_11380, ELE36_12385.
- L-Homoserine => O-Succinyl-L-homoserine. Succinyl-CoA + L-Homoserine <=> CoA + O-Succinyl-L-homoserine (R01777, EC 2.3.1.46). Catalysed by homoserine O-acetyltransferase/O-succinyltransferase: ELE36_06585, ELE36_12705, ELE36_15510.

Other genes on the map:
- ELE36_17505: sulfate/molybdate ABC transporter ATP-binding protein [K02045; EC 7.3.2.3]
- cysT (ELE36_17515): sulfate/thiosulfate transport system permease protein [K02046]
- cysW (ELE36_17510): sulfate/thiosulfate transport system permease protein [K02047]

Modules complete in this genome:
- Assimilatory sulfate reduction, sulfate => H2S (M00176)
